Valine, leucine and isoleucine biosynthesis - Thermoplasma acidophilum
KEGG pathway tac00290
Organism: Thermoplasma acidophilum (Prokaryotes > Archaea > Thermoplasmatota > Thermoplasma)
Derived from the reference map by orthology, which does not show that the pathway is active here.
Class: Metabolism > Amino acid metabolism

Reactions:
  Pyruvate => (S)-2-Acetolactate. (S)-2-Acetolactate + CO2 <=> 2 Pyruvate (R00226, EC 2.2.1.6). Catalysed by acetolactate synthase I/II/III large subunit: Ta0691.
  2-Oxobutanoate => (S)-2-Aceto-2-hydroxybutanoate. Pyruvate + 2-Oxobutanoate <=> (S)-2-Aceto-2-hydroxybutanoate + CO2 (R08648, EC 2.2.1.6). Catalysed by acetolactate synthase I/II/III large subunit: Ta0691.
  L-Threonine => 2-Oxobutanoate. L-Threonine <=> 2-Oxobutanoate + Ammonia (R00996, EC 4.3.1.19). Catalysed by threonine dehydratase: Ta0113.
